Organism: Selaginella moellendorffii
Source: MapMan bin assignment (PLAZA 5.0)

Exocyst-associated SCD complex (2):
SMO356G0526, SMO228G0026

Regulatory protein (2):
SMO117G0058, SMO361G0339

Regulatory protein (1):
SMO340G0175

MapMan bin: Vesicle trafficking > exocytic trafficking > exocytosis regulation
Identifier: 22.5.2
Parent bin: Vesicle trafficking > exocytic trafficking
Child terms with annotated genes: Vesicle trafficking > exocytic trafficking > exocytosis regulation > Exocyst-associated SCD complex (2); Vesicle trafficking > exocytic trafficking > exocytosis regulation > regulatory protein (SCAMP) (2); Vesicle trafficking > exocytic trafficking > exocytosis regulation > regulatory protein (NERD1) (1)
